One subsystem of SRR22360824_bin.21 (ParkinsonLab/Chicken_microbiome), a genome-scale metabolic model of Candidatus Gallimonas gallistercoris: 3 reactions and 2 genes.

1. GMP:diphosphate 5-phospho-alpha-D-ribosyltransferase, EC 2.4.2.22
   PRPP + Guanine => H+ + PPi + GMP  (cytosol)
   Genes: k141_192478_1613_2863

2. Adenine aminohydrolase, EC 3.5.4.2
   H+ + H2O + Adenine => NH3 + HYXN  (cytosol)
   Genes: k141_22746_19117_20076

3. XMP:pyrophosphate phosphoribosyltransferase, EC 2.4.2.22
   PRPP + XAN => H+ + PPi + XMP  (cytosol)
   Genes: k141_22746_19117_20076

Genes: k141_192478_1613_2863, k141_22746_19117_20076

Subsystem: adenine salvage